One subsystem of 2763656.3 (emmamglass/ProbioticsAndWomensHealth), a genome-scale metabolic model of Guopingia tenuis: 20 reactions and 23 genes.
The model file names no subsystems; reactions are grouped by the subsystem or pathway that their identifiers have in BiGG, VMH, KEGG or MetaCyc, so a group may be only a fragment of its pathway.
The model names genes by KEGG entries, such as cmiu:B1H56_05480. These are probably homologs, not this organism's own genes.

reaction | equation | compartment | EC | gene rule | PMID
Serine Acetyltransferase | L-Serine + Acetyl-CoA ⇌ O-Acetyl-L-serine + CoA | cytosol | 2.3.1.30 | cmiu:B1H56_05480 or vin:AKJ08_1858 or mhz:Metho_1735 | -
Cysteine Synthase | H2S + O-Acetyl-L-serine → Acetate + L-Cysteine | cytosol | 2.5.1.47, 2.5.1.65 | fpr:FP2_22970 or emt:CPZ25_018580 | -
L-Cysteine Hydrogen-Sulfide-Lyase (Deaminating; Pyruvate-Forming) | L-Cysteine + H2O → H2S + NH3 + Pyruvate + H+ | cytosol | 4.1.99.1, 4.4.1.1, 4.4.1.28 | mig:Metig_0767 or fno:Fnod_0217 | -
L-Cystine L-Cysteine-Lyase (Deaminating) | L-Cystine + H2O ⇌ Thiocysteine + NH3 + Pyruvate | cytosol | 4.4.1.1, 4.4.1.8 | fno:Fnod_0217 | -
O-Acetyl-L-Homoserine:Hydrogen Sulfide S-(3-Amino-3-Carboxypropyl)Transferase | O-Acetyl-L-homoserine + H2S → Acetate + Homocysteine | cytosol | 2.5.1.49, 4.2.99.10 | bhf:C3V43_05465 or sri:SELR_08720 | -
5-Methyltetrahydrofolate:L-homocysteine S-methyltransferase | 5-Methyltetrahydrofolate + Homocysteine ⇌ L-Methionine + Tetrahydrofolate | cytosol | 2.1.1.13 | eel:EUBELI_01383 or csci:HDCHBGLK_03097 | -
Methionine Adenosyltransferase | H2O + ATP + L-Methionine → Phosphate + PPi + S-Adenosyl-L-methionine + H+ | cytosol | 2.5.1.6 | emt:CPZ25_007735 or css:Cst_c23370 | -
DNA (cytosine-5-)-methyltransferase | DNA cytosine + S-Adenosyl-L-methionine ⇌ DNA 5-methylcytosine + S-Adenosyl-homocysteine + H+ | cytosol | 2.1.1.37 | dsw:QR90_05065 or aarg:Aargi30884_20100 | -
S-Adenosyl-L-homocysteine homocysteinylribohydrolase | H2O + S-Adenosyl-homocysteine ⇌ S-Ribosylhomocysteine + Adenine | cytosol | 3.2.2.9 | jeu:BJP62_11210 | -
S-Methyl-5'-Thioadenosine:Phosphate S-Methyl-5-Thio-Alpha-D-Ribosyl-Transferase | methylthioribose-1-phosphate + Adenine → 5-Methylthioadenosine + Phosphate | cytosol | 2.4.2.28 | thef:E1B22_09150 | -
5'-methylthioadenosine nucleosidase | H2O + 5-Methylthioadenosine ⇌ 5-Methylthio-D-ribose + Adenine | cytosol | 3.2.2.16, 3.2.2.9 | jeu:BJP62_11210 | -
S-(5-deoxy-D-ribos-5-yl)-L-homocysteine homocysteine-lyase[(4S)-4,5-dihydroxypentan-2,3-dione-forming] | S-Ribosylhomocysteine → N-(3-Oxododecanoyl)homoserine lactone + Homocysteine | cytosol | 4.4.1.21 | eha:Ethha_1477 | -
CGT | L-Glutamate + Mercaptopyruvate ⇌ 2-Oxoglutarate + L-Cysteine | cytosol | 2.6.1.1, 2.6.1.3 | cmiu:B1H56_14150 | -
L-Cysteate:2-oxoglutarate aminotransferase | L-Cysteate + 2-Oxoglutarate ⇌ 3-Sulfopyruvate + L-Glutamate | cytosol | 2.6.1.1 | cmiu:B1H56_14150 | -
3-Sulfino-L-Alanine:2-Oxoglutarate Aminotransferase | 3-Sulfinoalanine + 2-Oxoglutarate ⇌ 3-Sulfinopyruvate + L-Glutamate | cytosol | 2.6.1.1 | cmiu:B1H56_14150 | -
L-Serine hydro-lyase (deaminating) | L-Serine ⇌ Dehydroalanine + H2O | cytosol | 4.3.1.17 | ruk:A4V00_09780 | -
Beta-cystathionase | (2R)-2-azaniumyl-4-{[(2R)-2-azaniumyl-2-carboxylatoethyl]sulfanyl}butanoate + H2O → NH3 + Pyruvate + Homocysteine | cytosol | 4.4.1.8 | fno:Fnod_0217 | -
3-Mercaptolactate:NAD+ oxidoreductase | 3-Mercaptolactate + NAD ⇌ Mercaptopyruvate + NADH + H+ | cytosol | 1.1.1.27 | tbe:Trebr_2038 or rgn:RGna_09990 | -
Homoserine O-Succinyltransferase | Succinyl-CoA + L-Homoserine → O-Succinyl-L-homoserine + CoA | cytosol | 2.3.1.46 | cck:Ccar_15805 | -
Acetyl-CoA:L-homoserine O-acetyltransferase | Acetyl-CoA + L-Homoserine → CoA + O-Acetyl-L-homoserine | cytosol | 2.3.1.31 | cck:Ccar_15805 | -

Genes: thef:E1B22_09150, cmiu:B1H56_05480, vin:AKJ08_1858, mhz:Metho_1735, ruk:A4V00_09780, eha:Ethha_1477, eel:EUBELI_01383, csci:HDCHBGLK_03097, jeu:BJP62_11210, dsw:QR90_05065, aarg:Aargi30884_20100, mig:Metig_0767, fno:Fnod_0217, bhf:C3V43_05465, sri:SELR_08720, emt:CPZ25_007735, css:Cst_c23370, tbe:Trebr_2038, rgn:RGna_09990, fpr:FP2_22970, emt:CPZ25_018580, cmiu:B1H56_14150, cck:Ccar_15805

Subsystem: Cysteine and methionine metabolism